Biosynthesis of various plant secondary metabolites - Enterobacter bugandensis
KEGG pathway ebg00999
Organism: Enterobacter bugandensis (Prokaryotes > Bacteria > Enterobacteria > Enterobacter)
Genes are placed on KEGG's reference pathway by orthology. The organism may not use every step.
Class: Metabolism > Biosynthesis of other secondary metabolites

[Reactions]
  L-Methionine => S-Adenosyl-L-methionine. Orthophosphate + Diphosphate + S-Adenosyl-L-methionine <=> ATP + L-Methionine + H2O (R00177, EC 2.5.1.6). Catalysed by S-adenosylmethionine synthetase: metK (FAI37_10620).
  cis-beta-D-Glucosyl-2-hydroxycinnamate => cis-2-Hydroxycinnamate. cis-beta-D-Glucosyl-2-hydroxycinnamate + H2O <=> cis-2-Hydroxycinnamate + D-Glucose (R04998, EC 3.2.1.21). Catalysed by beta-glucosidase: bglX (FAI37_14155).
  3-Dehydroshikimate => 3,5-Dehydroshikimate. 3-Dehydroshikimate + NADP+ <=> 3,5-Dehydroshikimate + NADPH + H+ (R12885, EC 1.1.1.25). Catalysed by shikimate dehydrogenase: aroE (FAI37_08870).
